Organism: Crotophaga sulcirostris. Proteins placed by automatic annotation (unreviewed entries).

Member: phosphatidylinositol N-acetylglucosaminyltransferase (EC 2.4.1.198). Genes: Piga (CROSUL_R02287, A0A7K5HPP7)
  a 1,2-diacyl-sn-glycero-3-phospho-(1D-myo-inositol) + UDP-N-acetyl-alpha-D-glucosamine = a 6-(N-acetyl-alpha-D-glucosaminyl)-1-(1,2-diacyl-sn-glycero-3-phospho)-1D-myo-inositol + UDP + H(+) [RHEA:14789]
Other members. Genes: Pigf (CROSUL_R07639, A0A7K5H7S3), Pigp (CROSUL_R03019, A0A7K5HAP2), Pigw (CROSUL_R11982, A0A7K5HC63), Pigg (CROSUL_R05131, A0A7K5HL54), Pigm (CROSUL_R03825, A0A7K5HLE3), Pigx (CROSUL_R10436, A0A7K5HLS5), Pigl (CROSUL_R00242, A0A7K5HTT0), Pigk (CROSUL_R05710, A0A7K5HZN8), Pigo (CROSUL_R05749, A0A7K5I0W6), Pigh (CROSUL_R04315, A0A7K5I4L6), Pigu (CROSUL_R02871, A0A7K5I7U3), Pigs (CROSUL_R11437, A0A7K5I833), Pigv (CROSUL_R02699, A0A7K5I8E0)

Pathway: glycosylphosphatidylinositol-anchor biosynthesis (glycolipid biosynthesis) in Crotophaga sulcirostris.
